MAP3K8 (TPL2)-dependent MAPK1/3 activation

Organism: Bos taurus
Source: Reactome R-BTA-5684264

Inferred computationally, by protein orthology, from the curated human pathway; names of forms and residue numbers follow that pathway's proteins.

Parent pathway: MAP kinase activation; Interleukin-1 signaling

References, PMID: 11163183, 21135874, 19414798, 21377269, 12667451, 20606319, 15699325, 17848581, 22988300, 15485931, 19933865, 22733995, 15169888, 12832462, 21469113, 12234923, 10072079

Steps, following the curated links (steps without a link are placed after those that make their inputs):

1. 3xUb,p-S-NFkB p105:TPL2:ABIN2 dissociates due to degradation of p105
3xUb, 2xp-S-NFKB1(1-968):p-S,T-MAP3K8:TNIP2 => phospho-MAP3K8 {O-phospho-L-threonine at 290, O-phospho-L-serine at 400} + TNIP2 + 9 ubiquitin
Location: cytosol
Where:
  3xUb, 2xp-S-NFKB1(1-968):p-S,T-MAP3K8:TNIP2 = complex of TNIP2, phospho-MAP3K8 {O-phospho-L-threonine at 290, O-phospho-L-serine at 400}, phospho-NFKB1 {O-phospho-L-serine at 927, O-phospho-L-serine at 932, 3 x ubiquitinylated lysine}
  ubiquitin = any of UBB(1-76), UBA52(1-76), RPS27A(1-76), UBC(1-76)
References, PMID: 12667451, 15169888, 12832462, 22988300

2. NFKB p105, TPL2 (COT) and ABIN2 form a stable complex
MAP3K8 + NFKB1(1-968) + TNIP2 => NFKB1:MAP3K8:TNIP2
Location: cytosol
Inhibited by: phospho-NFKB1 {O-phospho-L-serine at 927, O-phospho-L-serine at 932, 3 x ubiquitinylated lysine} | 3xUb, 2xp-S-NFKB1(1-968):p-S,T-MAP3K8:TNIP2
Where:
  NFKB1:MAP3K8:TNIP2 = complex of MAP3K8, NFKB1(1-968), TNIP2
References, PMID: 12667451, 9950430, 15169888, 15699325, 12832462
Leads to: step 5

3. IKBKB phosphorylates NFkB p105 within the NFkB p105:TPL2:ABIN2 complex
2 ATP + NFKB1:MAP3K8:TNIP2 => 2 ADP + p-S927,S932-NFKB1(1-968):MAP3K8:TNIP2
Location: cytosol
Catalyst: CHUK:p-S177,S181-IKBKB:IKBKG, IkappaB kinase activity (active unit: p-S177,S181-IKBKB) (EC 2.7.11.10)
Where:
  p-S927,S932-NFKB1(1-968):MAP3K8:TNIP2 = complex of phospho-NFKB1 {O-phospho-L-serine at 927, O-phospho-L-serine at 932}, MAP3K8, TNIP2
  CHUK:p-S177,S181-IKBKB:IKBKG = complex of CHUK, p-S177,S181-IKBKB, IKBKG
  p-S177,S181-IKBKB: with O-phospho-L-serine at 177, O-phospho-L-serine at 181
References, PMID: 12482991

4. MAP3K8 is phosphorylated
ATP + NFKB1:MAP3K8:TNIP2 => ADP + NFKB1:p-T290-MAP3K8:TNIP2
Location: cytosol
Where:
  NFKB1:p-T290-MAP3K8:TNIP2 = complex of NFKB1(1-968), TNIP2, phospho-MAP3K8 {O-phospho-L-threonine at 290, O-phospho-L-serine at 400}
References, PMID: 15778223, 21135874, 15466476, 22988300, 16806191

5. IKBKB phosphorylates TPL2 (MAP3K8) at Ser400
ATP + NFKB1:MAP3K8:TNIP2 => NFKB1:p-S400-MAP3K8:TNIP2 + ADP
Location: cytosol
Catalyst: CHUK:p-S177,S181-IKBKB:IKBKG, IkappaB kinase activity (active unit: p-S177,S181-IKBKB) (EC 2.7.11.10)
Where:
  NFKB1:p-S400-MAP3K8:TNIP2 = complex of NFKB1(1-968), phospho-MAP3K8 {O-phospho-L-serine at 400}, TNIP2
References, PMID: 15778223, 12138205, 17709378, 17472361, 22988300, 16806191

Genes (10): CHUK, IKBKB, IKBKG, MAP3K8, NFKB1, RPS27A, TNIP2, UBA52, UBB, UBC